Molybdopterin biosynthesis in Sulfuritalea hydrogenivorans sk43H DSM 22779

Genome GCF_000828635.1 (Betaproteobacteria); 12 of 12 orthologous groups present.

- ModA, ABC-type molybdate transport system, periplasmic component (COG0725): SUTH_RS06145 (WP_197539652.1, 230 aa), SUTH_RS17505 (WP_041102563.1, 247 aa)
- ModB, ABC-type molybdate transport system, permease component (COG4149): SUTH_RS17500 (WP_041101089.1, 226 aa)
- ModC, ABC-type molybdate transport system, ATPase component (COG4148): SUTH_RS17495 (WP_041101087.1, 356 aa)
- MoaA, GTP 3',8-cyclase MoaA (COG2896; EC 4.1.99.22): SUTH_RS10730 (WP_041099164.1, 363 aa), SUTH_RS18605 (WP_052473646.1, 341 aa)
- MoaC, Molybdenum cofactor biosynthesis enzyme MoaC (COG0315; EC 4.6.1.17): SUTH_RS04845 (WP_052473260.1, 176 aa)
- MoaE, Molybdopterin synthase catalytic subunit MoaE (COG0314; EC 2.8.1.12): SUTH_RS12375 (WP_041099627.1, 170 aa)
- MoaD, Molybdopterin synthase sulfur carrier subunit MoaD (COG1977; EC 2.8.1.12): SUTH_RS12380 (WP_041099629.1, 83 aa)
- MobA, Molybdopterin-guanine dinucleotide biosynthesis protein A (COG0746; EC 2.7.7.77): SUTH_RS00975 (WP_052473015.1, 200 aa)
- MobB, Molybdopterin-guanine dinucleotide biosynthesis adapter protein (COG1763): SUTH_RS12390 (WP_041099633.1, 173 aa)
- ThiF, Molybdopterin biosynthesis adenylyltransferase (COG0476; EC 2.7.7.80): SUTH_RS03525 (WP_041097131.1, 251 aa), SUTH_RS09165 (WP_041098743.1, 751 aa), SUTH_RS09675 (WP_084207559.1, 267 aa)
- MoeA, Molybdopterin Mo-transferase (COG0303; EC 2.10.1.1): SUTH_RS10735 (WP_052473542.1, 427 aa), SUTH_RS12385 (WP_041099631.1, 400 aa)
- MoaB, Molybdopterin adenylyltransferase MoaB/MogA (COG0521; EC 2.7.7.75): SUTH_RS15745 (WP_041100575.1, 195 aa)
